1968889.3 (emmamglass/ProbioticsAndWomensHealth): Fructose and mannose metabolism
Organism: Streptococcus downii
8 reactions and 15 genes.
The model file names no subsystems; reactions are grouped by the subsystem or pathway that their identifiers have in BiGG, VMH, KEGG or MetaCyc, so a group may be only a fragment of its pathway.
Identifiers like ssb:SSUBM407_0391 are KEGG genes, often of other species, which seem to stand in for this genome's matching genes.

reaction | equation | compartment | EC | gene rule | PMID
Protein-N(pai)-phosphohistidine:sugar N(pai)-phosphotransferase | beta-D-Mannose + Protein N-pros-phosphohistidine <=> D-mannose-6-phosphate + Protein histidine | cytosol | 2.7.1.69 | ssb:SSUBM407_0391 or strn:SNAG_0288 or stv:V470_01000 or strn:SNAG_0114 or sor:SOR_0059 or stv:V470_00325 or lpq:AF91_15385 or stv:V470_01010 | -
D-mannose-6-phosphate aldose-ketose-isomerase | D-mannose-6-phosphate <=> 6-O-phosphonato-beta-D-fructofuranose | cytosol | 5.3.1.8 | snv:SPNINV200_06500 | -
ATP:D-fructose 6-phosphotransferase | ATP + D-Fructose <=> ADP + H+ + 6-O-phosphonato-beta-D-fructofuranose | cytosol | 2.7.1.1, 2.7.1.4 | stv:V470_07495 | -
Protein-N(pai)-phosphohistidine:sugar N(pai)-phosphotransferase | D-Mannitol + Protein N-pros-phosphohistidine <=> 1-O-phosphonato-D-mannitol + Protein histidine | cytosol | 2.7.1.69 | dat:HRM2_08670 | -
Protein-N(pai)-phosphohistidine:sugar N(pai)-phosphotransferase | D-Fructose + Protein N-pros-phosphohistidine <=> D-fructose-1-phosphate + Protein histidine | cytosol | 2.7.1.69 | sor:SOR_1309 | -
D-Fructose 1-phosphate D-glyceraldehyde-3-phosphate-lyase | D-fructose-1-phosphate <=> D-Glyceraldehyde + Glycerone-phosphate | cytosol | 4.1.2.13 | stv:V470_06985 | -
Fructose-1-Phosphate Kinase | ATP + D-fructose-1-phosphate <=> ADP + H+ + D-fructose-1,6-bisphosphate | cytosol | 2.7.1.56 | sor:SOR_1310 | -
Mannose-1-Phosphate Guanylyltransferase | D-Mannose1-phosphate + GTP => PPi + GDP-mannose | cytosol | 2.7.7.13 | ful:C4N20_04100 | -

Genes: snv:SPNINV200_06500, ssb:SSUBM407_0391, strn:SNAG_0288, stv:V470_01000, strn:SNAG_0114, sor:SOR_0059, stv:V470_00325, lpq:AF91_15385, stv:V470_01010, ful:C4N20_04100, dat:HRM2_08670, stv:V470_06985, stv:V470_07495, sor:SOR_1309, sor:SOR_1310